Organism: Rattus norvegicus (translated from human by orthology)
Evidence: text mining, prediction, high-throughput screens or automatic expansion of pathway diagrams; not curated as such by hand

Text-mined or predicted regulation:
1. Transcription factors without a cited paper, each regulates transcription of [this gene product]: A0A8I5ZMQ8 [PAZAR, DoRothEA confidence D]; Spi1 [ARACNe-GTEx, PAZAR, DoRothEA confidence D]; Tfap2a [RegNetwork, TRED, DoRothEA confidence D]

Target: Man2b1
Identifier: F7FG85